One subsystem of AGORA2 Corynebacterium pseudogenitalium ATCC 33035, a genome-scale metabolic model of Corynebacterium pseudogenitalium ATCC 33035, version 2.01: 17 reactions and 21 genes.

reaction | equation | compartment | EC | gene rule | PMID
aspartate kinase, irreversible | L-aspartate + ATP => 4-Phospho-L-aspartate + ADP | cytosol | - | HMPREF0305_RS02505 | -
aspartate-semialdehyde dehydrogenase | L-Aspartate 4-semialdehyde + NADP+ + phosphate <=> 4-Phospho-L-aspartate + H+ + NADPH | cytosol | 1.2.1.11 | HMPREF0305_RS02500 | -
choline dehydrogenase | Choline + NAD+ => betaine aldehyde + H+ + NADH | cytosol | 1.1.1.-, 1.1.1.1 | HMPREF0305_RS02930 | -
betaine-aldehyde dehydrogenase | betaine aldehyde + H2O + NAD+ => glycine betaine + 2 H+ + NADH | cytosol | 1.2.1.8 | HMPREF0305_RS02940 | -
betaine-aldehyde dehydrogenase | betaine aldehyde + H2O + NADP+ => glycine betaine + 2 H+ + NADPH | cytosol | 1.2.1.8 | HMPREF0305_RS02940 | -
homoserine dehydrogenase (NADH) | L-homoserine + NAD+ <=> L-Aspartate 4-semialdehyde + H+ + NADH | cytosol | 1.1.1.3 | HMPREF0305_RS03735 | -
homoserine dehydrogenase (NADPH) | L-homoserine + NADP+ <=> L-Aspartate 4-semialdehyde + H+ + NADPH | cytosol | 1.1.1.3 | HMPREF0305_RS03735 | -
homoserine kinase | ATP + L-homoserine => ADP + H+ + O-phosphonato-L-homoserine(2-) | cytosol | 2.7.1.39 | HMPREF0305_RS03730 | -
Threonine Synthase | H2O + O-phosphonato-L-homoserine(2-) => phosphate + L-threonine | cytosol | 4.2.3.1 | HMPREF0305_RS06705 | -
L-Threonine Deaminase | L-threonine => 2-Oxobutanoate + Ammonium | cytosol | 4.3.1.19 | HMPREF0305_RS07150 | -
3-Phospho-D-glycerateNAD+ 2-oxidoreductase | 3-Phospho-D-glycerate + NAD+ <=> 3-phosphonatooxypyruvate(3-) + H+ + NADH | cytosol | 1.1.1.95 | HMPREF0305_RS03355 or HMPREF0305_RS05855 or HMPREF0305_RS05860 | -
Phosphoserine Transaminase | 3-phosphonatooxypyruvate(3-) + L-glutamate => 2-Oxoglutarate + O-Phospho-L-serine | cytosol | 2.6.1.52 | HMPREF0305_RS05110 | -
Phosphoserine Phosphatase (L-Serine) | H2O + O-Phospho-L-serine => phosphate + L-serine | cytosol | 3.1.3.3 | HMPREF0305_RS02355 or HMPREF0305_RS02000 or HMPREF0305_RS05360 | -
Glycine Hydroxymethyltransferase, Reversible | L-serine + 5,6,7,8-Tetrahydrofolate <=> Glycine + H2O + 5,10-Methylenetetrahydrofolate | cytosol | 2.1.2.1 | HMPREF0305_RS04350 | -
glycine-cleavage complex | Glycine + H+ + Lipoylprotein => S-Aminomethyldihydrolipoylprotein + CO2 | cytosol | 1.4.4.2 | HMPREF0305_RS06785 | -
glycine cleavage complex | S-Aminomethyldihydrolipoylprotein + 5,6,7,8-Tetrahydrofolate => Dihydrolipolprotein + 5,10-Methylenetetrahydrofolate + Ammonium | cytosol | 2.1.2.10 | HMPREF0305_RS06775 and HMPREF0305_RS06780 | -
glycine-cleavage complex | Dihydrolipolprotein + NAD+ => H+ + Lipoylprotein + NADH | cytosol | 1.8.1.4 | (HMPREF0305_RS02160 or HMPREF0305_RS00870) or (HMPREF0305_RS06775 and HMPREF0305_RS06785) or (HMPREF0305_RS06775 and unknown genes | -

Genes: HMPREF0305_RS02500, HMPREF0305_RS02505, HMPREF0305_RS02940, HMPREF0305_RS02930, HMPREF0305_RS06785, HMPREF0305_RS06775, HMPREF0305_RS06780, HMPREF0305_RS02160, HMPREF0305_RS00870, HMPREF0305_RS04350, HMPREF0305_RS03735, HMPREF0305_RS03730, HMPREF0305_RS03355, HMPREF0305_RS05855, HMPREF0305_RS05860, HMPREF0305_RS05110, HMPREF0305_RS02355, HMPREF0305_RS02000, HMPREF0305_RS05360, HMPREF0305_RS07150, HMPREF0305_RS06705

Subsystem: Glycine, serine, alanine, and threonine metabolism